Fatty Acid Oxidation (Myristate) (SMP0373776, PW379683)

Organism: Bacteroides stercoris ATCC 43183
Category: Metabolite Pathway / Metabolic
Propagated by homology from SMP0001037

Description:
Fatty acid oxidation is also known as beta-oxidation. Fatty acids are an important energy source because they are anhydrous and can be reduced. Fatty acids are good sources of energy as they yield more energy than carbohydrates. The fatty acid oxidation pathway degrades fatty acids into acetyl-CoA under anaerobic and aerobic conditions. Enzymes of this pathway can process short and long chain fatty acids. The first step in the pathway is the conversion of acyl-CoA to enoyl-CoA. The pathway continues in a cycle, each turn removing two carbon atoms from the input acyl-CoA to produce acetyl-CoA. Each turn also produces NADH.

Proteins:
3-oxoacyl-[acyl-carrier-protein] synthase 2

Genes in the diagram:
menB, BACSTE_02244, fabF, BACSTE_00209

Compounds and other labels in the diagram:
(2E)-Tetradecenoyl-CoA; 3-Hydroxytetradecanoyl-CoA; 3-Oxotetradecanoyl-CoA; Acetyl-CoA; Adenosine monophosphate; Adenosine triphosphate; an oxidized electron-transfer flavoprotein ; Coenzyme A; Fatty acid; Hydrogen Ion; Lauroyl-CoA; Myristic acid; NAD; NADH; Reduced electron-transfer flavoprotein; Tetradecanoyl-CoA ; Water

Reactions among these elements:
1. Tetradecanoyl-CoA  + Hydrogen Ion + an oxidized electron-transfer flavoprotein  => Reduced electron-transfer flavoprotein + (2E)-Tetradecenoyl-CoA